Haecon_GEMv07 (haecon-GEM): Transport reactions (part 14 of 15)
Organism: Haemonchus contortus
3365 reactions and 250 genes.

- phytosphingosine [Golgi apparatus] → phytosphingosine [cytosol]. Phytosphingosine Transport, from Golgi to Cytosol (Flippase?), no gene assigned.
- phytosphingosine [endoplasmic reticulum] → phytosphingosine [cytosol]. Phytosphingosine Transport, from Er to Cytosol (Flippase?), no gene assigned.
- 3,4-Dihydroxyphenylethanol [extracellular] ⇌ 3,4-Dihydroxyphenylethanol [cytosol]. Transport of 3, 4-Dihydroxyphenylethanol via Passive Diffusion, no gene assigned.
- D-galactosyl-N-acylsphingosine [cytosol] ⇌ D-galactosyl-N-acylsphingosine [endoplasmic reticulum]. Galactocerebroside Intracellular Transport, no gene assigned.
- D-galactosyl-N-acylsphingosine [cytosol] ⇌ D-galactosyl-N-acylsphingosine [nucleus]. Galactocerebroside Intracellular Transport, no gene assigned.
- ceramide pool [cytosol] ⇌ ceramide pool [nucleus]. Ceramide Transport Protei, no gene assigned.
- GD1a [Golgi apparatus] → GD1a [cytosol]. Transport of Gd1A, no gene assigned.
- GD1a [cytosol] → GD1a [nucleus]. Transport of Gd1A, no gene assigned.
- ADP [Golgi apparatus] + ATP [cytosol] → ADP [cytosol] + ATP [Golgi apparatus]. ADP/ATP Transporter, Golgi, no gene assigned.
- GD1b [cytosol] ⇌ GD1b [lysosome]. Transport of Gd1B, no gene assigned.
- PAP [lysosome] → PAP [cytosol]. Adenosine 3', 5'-Bisphosphate Lysosome Transport, no gene assigned.
- ATP [cytosol] + H2O [cytosol] + Cholic acid-24glucuronide, CA-24G [cytosol] → ADP [cytosol] + H+ [cytosol] + Pi [cytosol] + Cholic acid-24glucuronide, CA-24G [extracellular]. Glucuronidated bile acid excretion (CA-24G), encoded by V3C99_002790 or V3C99_008223 or V3C99_008229 or V3C99_008672 or V3C99_008675 or V3C99_017265. PMID 10529008, 25210150.
- Cholic acid-24glucuronide, CA-24G [cytosol] ⇌ Cholic acid-24glucuronide, CA-24G [endoplasmic reticulum]. Glucuronidated Compound Transport (CA-24G), no gene assigned.
- ATP [cytosol] + H2O [cytosol] + Cholic acid 3-sulfate [cytosol] → ADP [cytosol] + H+ [cytosol] + Pi [cytosol] + Cholic acid 3-sulfate [extracellular]. Cholic acid 3-sulfate ABC bile acid transporter, encoded by V3C99_002790 or V3C99_008223 or V3C99_008229 or V3C99_008672 or V3C99_008675 or V3C99_017265. PMID 19131563, 25210150.
- ATP [cytosol] + H2O [cytosol] + Chenodeoxycholic acid-24glucuronide, CDCA-24G [cytosol] → ADP [cytosol] + H+ [cytosol] + Pi [cytosol] + Chenodeoxycholic acid-24glucuronide, CDCA-24G [extracellular]. Glucuronidated bile acid excretion (CDCA-24G), encoded by V3C99_002790 or V3C99_008223 or V3C99_008229 or V3C99_008672 or V3C99_008675 or V3C99_010198 or V3C99_017265. PMID 10529008, 25210150.
- Chenodeoxycholic acid-24glucuronide, CDCA-24G [cytosol] ⇌ Chenodeoxycholic acid-24glucuronide, CDCA-24G [endoplasmic reticulum]. Glucuronidated Compound Transport (CDCA-24G), no gene assigned.
- ATP [cytosol] + H2O [cytosol] + Chenodeoxycholic acid-3glucuronide, CDCA-3G [cytosol] → ADP [cytosol] + H+ [cytosol] + Pi [cytosol] + Chenodeoxycholic acid-3glucuronide, CDCA-3G [extracellular]. Glucuronidated bile acid excretion (CDCA-3G), encoded by V3C99_002790 or V3C99_008223 or V3C99_008229 or V3C99_008672 or V3C99_008675 or V3C99_010198 or V3C99_017265. PMID 10529008, 25210150.
- Chenodeoxycholic acid-3glucuronide, CDCA-3G [cytosol] ⇌ Chenodeoxycholic acid-3glucuronide, CDCA-3G [endoplasmic reticulum]. Glucuronidated Compound Transport (CDCA-3G), no gene assigned.
- ATP [cytosol] + H2O [cytosol] + Deoxycholic acid-24glucuronide, CDA-24G [cytosol] → ADP [cytosol] + H+ [cytosol] + Pi [cytosol] + Deoxycholic acid-24glucuronide, CDA-24G [extracellular]. Glucuronidated bile acid excretion (DCA-24g), encoded by V3C99_002790 or V3C99_008223 or V3C99_008229 or V3C99_008672 or V3C99_008675 or V3C99_010198 or V3C99_017265. PMID 10529008, 25210150.
- Deoxycholic acid-24glucuronide, CDA-24G [cytosol] ⇌ Deoxycholic acid-24glucuronide, CDA-24G [endoplasmic reticulum]. Glucuronidated Compound Transport (DCA-24g), no gene assigned.
- ATP [cytosol] + H2O [cytosol] + Deoxycholic acid-3glucuronide, CDA-3G [cytosol] → ADP [cytosol] + H+ [cytosol] + Pi [cytosol] + Deoxycholic acid-3glucuronide, CDA-3G [extracellular]. Glucuronidated bile acid excretion (DCA-3G), encoded by V3C99_002790 or V3C99_008223 or V3C99_008229 or V3C99_008672 or V3C99_008675 or V3C99_010198 or V3C99_017265. PMID 10529008, 25210150.
- Deoxycholic acid-3glucuronide, CDA-3G [cytosol] ⇌ Deoxycholic acid-3glucuronide, CDA-3G [endoplasmic reticulum]. Glucuronidated Compound Transport (DCA-3G), no gene assigned.
- ATP [cytosol] + H2O [cytosol] + Deoxycholic acid 3-sulfate [cytosol] → ADP [cytosol] + H+ [cytosol] + Pi [cytosol] + Deoxycholic acid 3-sulfate [extracellular]. Deoxycholic acid 3-sulfate ABC bile acid transporter, encoded by V3C99_002790 or V3C99_008223 or V3C99_008229 or V3C99_008672 or V3C99_008675 or V3C99_017265. PMID 19131563, 25210150.
- ATP [cytosol] + H2O [cytosol] + Glycocholic acid 3-sulfate [cytosol] → ADP [cytosol] + H+ [cytosol] + Pi [cytosol] + Glycocholic acid 3-sulfate [extracellular]. Glycocholic acid 3-sulfate ABC bile acid transporter, encoded by V3C99_002790 or V3C99_008223 or V3C99_008229 or V3C99_008672 or V3C99_008675 or V3C99_017265. PMID 19131563, 25210150.
- ATP [cytosol] + H2O [cytosol] + Glycochenodeoxycholic acid 3-sulfate [cytosol] → ADP [cytosol] + H+ [cytosol] + Pi [cytosol] + Glycochenodeoxycholic acid 3-sulfate [extracellular]. Glycochenodeoxycholic acid 3-sulfate ABC bile acid transporter, encoded by V3C99_002790 or V3C99_008223 or V3C99_008229 or V3C99_008672 or V3C99_008675 or V3C99_017265. PMID 19131563, 25210150.
- ATP [cytosol] + H2O [cytosol] + Glycodeoxycholic acid 3-sulfate [cytosol] → ADP [cytosol] + H+ [cytosol] + Pi [cytosol] + Glycodeoxycholic acid 3-sulfate [extracellular]. Glycodeoxycholic acid 3-sulfate ABC bile acid transporter, encoded by V3C99_002790 or V3C99_008223 or V3C99_008229 or V3C99_008672 or V3C99_008675 or V3C99_017265. PMID 19131563, 25210150.
- ATP [cytosol] + H2O [cytosol] + Glycoursodeoxycholic acid 3-sulfate [cytosol] → ADP [cytosol] + H+ [cytosol] + Pi [cytosol] + Glycoursodeoxycholic acid 3-sulfate [extracellular]. Glycoursodeoxycholic acid 3-sulfate ABC bile acid transporter, encoded by V3C99_002790 or V3C99_008223 or V3C99_008229 or V3C99_008672 or V3C99_008675 or V3C99_017265. PMID 19131563, 25210150.
- ATP [cytosol] + H2O [cytosol] + Hyocholic acid-24glucuronide, HCA-24G [cytosol] → ADP [cytosol] + H+ [cytosol] + Pi [cytosol] + Hyocholic acid-24glucuronide, HCA-24G [extracellular]. Glucuronidated bile acid excretion (HCA-24G), encoded by V3C99_002790 or V3C99_008223 or V3C99_008229 or V3C99_008672 or V3C99_008675 or V3C99_010198 or V3C99_017265. PMID 10529008, 25210150.
- Hyocholic acid-24glucuronide, HCA-24G [cytosol] ⇌ Hyocholic acid-24glucuronide, HCA-24G [endoplasmic reticulum]. Glucuronidated Compound Transport (HCA-24G), no gene assigned.
- ATP [cytosol] + H2O [cytosol] + Hyocholic acid-6glucuronide, HCA-6G [cytosol] → ADP [cytosol] + H+ [cytosol] + Pi [cytosol] + Hyocholic acid-6glucuronide, HCA-6G [extracellular]. Glucuronidated bile acid excretion (HCA-6G), encoded by V3C99_002790 or V3C99_008223 or V3C99_008229 or V3C99_008672 or V3C99_008675 or V3C99_010198 or V3C99_017265. PMID 10529008, 25210150.
- Hyocholic acid-6glucuronide, HCA-6G [cytosol] ⇌ Hyocholic acid-6glucuronide, HCA-6G [endoplasmic reticulum]. Glucuronidated Compound Transport (HCA-6G), no gene assigned.
- ATP [cytosol] + H2O [cytosol] + Hyodeoxycholic acid-24glucuronide, HDCA-24G [cytosol] → ADP [cytosol] + H+ [cytosol] + Pi [cytosol] + Hyodeoxycholic acid-24glucuronide, HDCA-24G [extracellular]. Glucuronidated bile acid excretion (HDCA-24G), encoded by V3C99_002790 or V3C99_008223 or V3C99_008229 or V3C99_008672 or V3C99_008675 or V3C99_010198 or V3C99_017265. PMID 10529008, 25210150.
- Hyodeoxycholic acid-24glucuronide, HDCA-24G [cytosol] ⇌ Hyodeoxycholic acid-24glucuronide, HDCA-24G [endoplasmic reticulum]. Glucuronidated Compound Transport (HDCA-24G), no gene assigned.
- ATP [cytosol] + H2O [cytosol] + Hyodeoxycholic acid-6glucuronide, HDCA-6G [cytosol] → ADP [cytosol] + H+ [cytosol] + Pi [cytosol] + Hyodeoxycholic acid-6glucuronide, HDCA-6G [extracellular]. Glucuronidated bile acid excretion (HDCA-6G), encoded by V3C99_002790 or V3C99_008223 or V3C99_008229 or V3C99_008672 or V3C99_008675 or V3C99_010198 or V3C99_017265. PMID 10529008, 25210150.
- Hyodeoxycholic acid-6glucuronide, HDCA-6G [cytosol] ⇌ Hyodeoxycholic acid-6glucuronide, HDCA-6G [endoplasmic reticulum]. Glucuronidated Compound Transport (HDCA-6G), no gene assigned.
- ATP [cytosol] + H2O [cytosol] + Lithocholic acid-24glucuronide, CDCA-24G [cytosol] → ADP [cytosol] + H+ [cytosol] + Pi [cytosol] + Lithocholic acid-24glucuronide, CDCA-24G [extracellular]. Glucuronidated bile acid excretion (LCA-24G), encoded by V3C99_002790 or V3C99_008223 or V3C99_008229 or V3C99_008672 or V3C99_008675 or V3C99_010198 or V3C99_017265. PMID 10529008, 25210150.
- Lithocholic acid-24glucuronide, CDCA-24G [cytosol] ⇌ Lithocholic acid-24glucuronide, CDCA-24G [endoplasmic reticulum]. Glucuronidated Compound Transport (LCA-24G), no gene assigned.
- ATP [cytosol] + H2O [cytosol] + Lithocholic acid-3glucuronide, CDCA-3G [cytosol] → ADP [cytosol] + H+ [cytosol] + Pi [cytosol] + Lithocholic acid-3glucuronide, CDCA-3G [extracellular]. Glucuronidated bile acid excretion (LCA-3G), encoded by V3C99_002790 or V3C99_008223 or V3C99_008229 or V3C99_008672 or V3C99_008675 or V3C99_010198 or V3C99_017265. PMID 10529008, 25210150.
- Lithocholic acid-3glucuronide, CDCA-3G [cytosol] ⇌ Lithocholic acid-3glucuronide, CDCA-3G [endoplasmic reticulum]. Glucuronidated Compound Transport (LCA-3G), no gene assigned.
- ATP [cytosol] + H2O [cytosol] + Lithocholic acid 3-sulfate [cytosol] → ADP [cytosol] + H+ [cytosol] + Pi [cytosol] + Lithocholic acid 3-sulfate [extracellular]. Lithocholic acid 3-sulfate ABC bile acid transporter, encoded by V3C99_002790 or V3C99_008223 or V3C99_008229 or V3C99_008672 or V3C99_008675 or V3C99_017265. PMID 19131563, 25210150.
- hyodeoxycholate [cytosol] ⇌ hyodeoxycholate [endoplasmic reticulum]. Bile salt transport (hyodeoxycholic acid), no gene assigned. PMID 15975683.
- ATP [cytosol] + H2O [cytosol] + Taurocholic acid 3-sulfate [cytosol] → ADP [cytosol] + H+ [cytosol] + Pi [cytosol] + Taurocholic acid 3-sulfate [extracellular]. Taurocholic acid 3-sulfate ABC bile acid transporter, encoded by V3C99_002790 or V3C99_008223 or V3C99_008229 or V3C99_008672 or V3C99_008675 or V3C99_017265. PMID 19131563, 25210150.
- ATP [cytosol] + H2O [cytosol] + Taurochenodeoxycholic acid 3-sulfate [cytosol] → ADP [cytosol] + H+ [cytosol] + Pi [cytosol] + Taurochenodeoxycholic acid 3-sulfate [extracellular]. Taurochenodeoxycholic acid 3-sulfate ABC bile acid transporter, encoded by V3C99_002790 or V3C99_008223 or V3C99_008229 or V3C99_008672 or V3C99_008675 or V3C99_017265. PMID 19131563, 25210150.
- ATP [cytosol] + H2O [cytosol] + Taurodeoxycholic acid 3-sulfate [cytosol] → ADP [cytosol] + H+ [cytosol] + Pi [cytosol] + Taurodeoxycholic acid 3-sulfate [extracellular]. Taurodeoxycholic acid 3-sulfate ABC bile acid transporter, encoded by V3C99_002790 or V3C99_008223 or V3C99_008229 or V3C99_008672 or V3C99_008675 or V3C99_017265. PMID 19131563, 25210150.
- ATP [cytosol] + H2O [cytosol] + Tauroursodeoxycholic acid 3-sulfate [cytosol] → ADP [cytosol] + H+ [cytosol] + Pi [cytosol] + Tauroursodeoxycholic acid 3-sulfate [extracellular]. Tauroursodeoxycholic acid 3-sulfate ABC bile acid transporter, encoded by V3C99_002790 or V3C99_008223 or V3C99_008229 or V3C99_008672 or V3C99_008675 or V3C99_017265. PMID 19131563, 25210150.
- ATP [cytosol] + H2O [cytosol] + Ursodeoxycholic acid 3-sulfate [cytosol] → ADP [cytosol] + H+ [cytosol] + Pi [cytosol] + Ursodeoxycholic acid 3-sulfate [extracellular]. Ursodeoxycholic acid 3-sulfate ABC bile acid transporter, encoded by V3C99_002790 or V3C99_008223 or V3C99_008229 or V3C99_008672 or V3C99_008675 or V3C99_017265. PMID 19131563, 25210150.
- 1-alpha,25-dihydroxyvitamin D2 [mitochondria] ⇌ 1-alpha,25-dihydroxyvitamin D2 [cytosol]. 1A25HVITD2tm, no gene assigned.
- 1-alpha,25-dihydroxyvitamin D2 [cytosol] ⇌ 1-alpha,25-dihydroxyvitamin D2 [extracellular]. 1A25HVITD2t, no gene assigned.
- D-glucurono-6,3-lactone [cytosol] ⇌ D-glucurono-6,3-lactone [mitochondria]. GLACtm, no gene assigned.
- H+ [inner mitochondria] + Pi [inner mitochondria] → H+ [mitochondria] + Pi [mitochondria]. PIt2mi, encoded by V3C99_008670.
- H+ [inner mitochondria] → H+ [mitochondria]. Htmi, encoded by V3C99_015161.
- biomass [cytosol] → biomass [extracellular]. MAR10023, no gene assigned.
- acyl-CoA pool [cytosol] ⇌ acyl-CoA pool [peroxisome]. acyl-CoA pool transport (Cytosol to Peroxisome), no gene assigned.
- TAG-chylomicron pool [cytosol] → TAG-chylomicron pool [extracellular]. TAG-chylomicron pool transport (Cytosol to Extracellular), no gene assigned.
- TAG-chylomicron pool [cytosol] ⇌ TAG-chylomicron pool [lysosome]. TAG-chylomicron pool transport (Cytosol to Lysosome), no gene assigned.
- 1,2-diacylglycerol-LD-PC pool [cytosol] ⇌ 1,2-diacylglycerol-LD-PC pool [Golgi apparatus]. 1,2-diacylglycerol-LD-PC pool transport(Cytosol to Golgi apparatus), no gene assigned.
- 1,2-diacylglycerol-LD-PC pool [cytosol] ⇌ 1,2-diacylglycerol-LD-PC pool [nucleus]. 1,2-diacylglycerol-LD-PC pool transport(Cytosol to Nucleus), no gene assigned.
- 1,2-diacylglycerol-LD-PC pool [cytosol] → 1,2-diacylglycerol-LD-PC pool [extracellular]. 1,2-diacylglycerol-LD-PC pool transport(Cytosol to Extracellular), no gene assigned.
- 1,2-diacylglycerol-LD-PI pool [cytosol] ⇌ 1,2-diacylglycerol-LD-PI pool [nucleus]. 1,2-diacylglycerol-LD-PI pool transport(Cytosol to Extracellular), no gene assigned.
- CDP-diacylglycerol-CL pool [cytosol] ⇌ CDP-diacylglycerol-CL pool [mitochondria]. CDP-diacylglycerol-CL pool transport(Cytosol to Mitochondria), no gene assigned.
- fatty acid-chylomicron pool [cytosol] → fatty acid-chylomicron pool [extracellular]. fatty acid-chylomicron pool transport(Cytosol to Extracellular), no gene assigned.
- fatty acid-VLDL pool [cytosol] → fatty acid-VLDL pool [extracellular]. fatty acid-VLDL pool transport(Cytosol to Extracellular), no gene assigned.
- phosphatidate-LD-PI pool [cytosol] ⇌ phosphatidate-LD-PI pool [mitochondria]. phosphatidate-LD-PI pool transport(Cytosol to Mitochondria), no gene assigned.
- phosphatidate-LD-PI pool [cytosol] ⇌ phosphatidate-LD-PI pool [endoplasmic reticulum]. phosphatidate-LD-PI pool transport(Cytosol to Endoplasmic reticulum), no gene assigned.
- phosphatidate-LD-PI pool [cytosol] ⇌ phosphatidate-LD-PI pool [Golgi apparatus]. phosphatidate-LD-PI pool transport (Cytosol to Golgi apparatus), no gene assigned.
- phosphatidate-LD-PS pool [cytosol] ⇌ phosphatidate-LD-PS pool [endoplasmic reticulum]. phosphatidate-LD-PS pool transport (Cytosol to Endoplasmic reticulum), no gene assigned.
- phosphatidate-LD-PS pool [cytosol] ⇌ phosphatidate-LD-PS pool [Golgi apparatus]. phosphatidate-LD-PS pool transport (Cytosol to Golgi apparatus), no gene assigned.
- [protein] [cytosol] ⇌ [protein] [endoplasmic reticulum]. protein transport (Cytosol to Endoplasmic reticulum), no gene assigned.
- N-formyl-L-glutamate [cytosol] → N-formyl-L-glutamate [extracellular]. N-formyl-L-glutamate transport (Cytosol to Extracellular), no gene assigned.
- ATP [cytosol] + H2O [cytosol] + alpha-muricholic acid [cytosol] → ADP [cytosol] + H+ [cytosol] + Pi [cytosol] + alpha-muricholic acid [extracellular]. MAR10073, encoded by V3C99_010198 or V3C99_017265. PMID 2018466, 6861760.
- ATP [cytosol] + H2O [cytosol] + beta-muricholic acid [cytosol] → ADP [cytosol] + H+ [cytosol] + Pi [cytosol] + beta-muricholic acid [extracellular]. MAR10075, encoded by V3C99_010198 or V3C99_017265. PMID 2018466, 6861760.
- ATP [cytosol] + H2O [cytosol] + tauro-alpha-muricholic acid [cytosol] → ADP [cytosol] + H+ [cytosol] + Pi [cytosol] + tauro-alpha-muricholic acid [extracellular]. MAR10079, encoded by V3C99_010198 or V3C99_017265. PMID 17404808, 19498215.
- ATP [cytosol] + H2O [cytosol] + omega-muricholic acid [cytosol] → ADP [cytosol] + H+ [cytosol] + Pi [cytosol] + omega-muricholic acid [extracellular]. MAR10082, encoded by V3C99_010198 or V3C99_017265. PMID 17404808, 19498215.
- ATP [cytosol] + H2O [cytosol] + taurodehydrocholic acid [cytosol] → ADP [cytosol] + H+ [cytosol] + Pi [cytosol] + taurodehydrocholic acid [extracellular]. MAR10100, encoded by V3C99_010198 or V3C99_017265. PMID 17404808, 19498215.
- ATP [cytosol] + H2O [cytosol] + taurohyocholic acid [cytosol] → ADP [cytosol] + H+ [cytosol] + Pi [cytosol] + taurohyocholic acid [extracellular]. MAR10101, encoded by V3C99_010198 or V3C99_017265. PMID 17404808, 19498215.
- ATP [cytosol] + H2O [cytosol] + glycohyocholic acid [cytosol] → ADP [cytosol] + H+ [cytosol] + Pi [cytosol] + glycohyocholic acid [extracellular]. MAR10102, encoded by V3C99_010198 or V3C99_017265. PMID 17404808, 19498215.
- ATP [cytosol] + H2O [cytosol] + hyocholic acid [cytosol] → ADP [cytosol] + H+ [cytosol] + Pi [cytosol] + hyocholic acid [extracellular]. MAR10103, encoded by V3C99_010198 or V3C99_017265. PMID 17404808, 19498215.
- ATP [cytosol] + H2O [cytosol] + murideoxycholic acid [cytosol] → ADP [cytosol] + H+ [cytosol] + Pi [cytosol] + murideoxycholic acid [extracellular]. MAR10104, encoded by V3C99_010198 or V3C99_017265. PMID 17404808, 19498215.
- ATP [cytosol] + H2O [cytosol] + glycodehydrocholic acid [cytosol] → ADP [cytosol] + H+ [cytosol] + Pi [cytosol] + glycodehydrocholic acid [extracellular]. MAR10109, encoded by V3C99_010198 or V3C99_017265. PMID 17404808, 19498215.
- ATP [cytosol] + H2O [cytosol] + dehydrocholic acid [cytosol] → ADP [cytosol] + H+ [cytosol] + Pi [cytosol] + dehydrocholic acid [extracellular]. MAR10110, encoded by V3C99_010198 or V3C99_017265. PMID 17404808, 19498215.
- ATP [cytosol] + H2O [cytosol] + tauro-beta-muricholic acid [cytosol] → ADP [cytosol] + H+ [cytosol] + Pi [cytosol] + tauro-beta-muricholic acid [extracellular]. MAR10115, encoded by V3C99_010198 or V3C99_017265. PMID 17404808, 19498215.
- ATP [cytosol] + H2O [cytosol] + tauro-omega-muricholic acid [cytosol] → ADP [cytosol] + H+ [cytosol] + Pi [cytosol] + tauro-omega-muricholic acid [extracellular]. MAR10117, encoded by V3C99_010198 or V3C99_017265. PMID 17404808, 19498215.
- ATP [cytosol] + H2O [cytosol] + tauro-hyodeoxycholic acid [cytosol] → ADP [cytosol] + H+ [cytosol] + Pi [cytosol] + tauro-hyodeoxycholic acid [extracellular]. MAR10125, encoded by V3C99_010198 or V3C99_017265. PMID 17404808, 19498215.
- ATP [cytosol] + H2O [cytosol] + glycohyodeoxycholic acid [cytosol] → ADP [cytosol] + H+ [cytosol] + Pi [cytosol] + glycohyodeoxycholic acid [extracellular]. MAR10126, encoded by V3C99_010198 or V3C99_017265. PMID 17404808, 19498215.
- dAMP [cytosol] ⇌ dAMP [nucleus]. MAR13084, no gene assigned.
- RNA [nucleus] → RNA [cytosol]. MAR13086, encoded by (V3C99_014497 or V3C99_014502) and (V3C99_005063 or V3C99_005087) and V3C99_000121 and V3C99_002289 and V3C99_003075 and V3C99_003155 and V3C99_003662 and V3C99_004095 and V3C99_004110 and V3C99_005844 and V3C99_006563 and V3C99_008202 and V3C99_008532 and V3C99_009242 and V3C99_010182 and V3C99_010619 and V3C99_011694 and V3C99_011766 and V3C99_012661 and V3C99_014290 and V3C99_016749. PMID 25836925.
- [apocarboxylase] [cytosol] ⇌ [apocarboxylase] [mitochondria]. MAR20113, no gene assigned.
- GTP [cytosol] ⇌ GTP [mitochondria]. MAR20165, encoded by V3C99_012241. PMID 25320081.
- Ca2+ [cytosol] + 4 Li+ [extracellular] → Ca2+ [extracellular] + 4 Li+ [cytosol]. MAR09580, encoded by V3C99_002919.
- Ca2+ [extracellular] + 4 Na+ [cytosol] + NH4+ [extracellular] ⇌ Ca2+ [cytosol] + 4 Na+ [extracellular] + NH4+ [cytosol]. Na+/Ca2+-NH4+ Antiport, encoded by V3C99_004409. PMID 10484410, 10662833, 11294880, 12379639, 14770312, 9478004.
- ATP [cytosol] + 2 Ca2+ [cytosol] + H2O [cytosol] → ADP [cytosol] + 2 Ca2+ [extracellular] + H+ [cytosol] + Pi [cytosol]. MAR07629, encoded by V3C99_003031 or V3C99_004038 or V3C99_007945.
- Ca2+ [cytosol] + H+ [extracellular] + homocarnosine [cytosol] ⇌ Ca2+ [extracellular] + H+ [cytosol] + homocarnosine [extracellular]. Transport of Homocarnosine, no gene assigned. PMID 24514908.
- Ca2+ [extracellular] ⇌ Ca2+ [cytosol]. Calcium (Ca+2) Transport via Diffusion (Extracellular to Cytosol), no gene assigned. PMID 21749716.
- Ca2+ [cytosol] + 3 Na+ [extracellular] → Ca2+ [extracellular] + 3 Na+ [cytosol]. MAR07630, encoded by V3C99_013989 or V3C99_015670.
- Ca2+ [cytosol] + K+ [cytosol] + 4 Na+ [extracellular] → Ca2+ [extracellular] + K+ [extracellular] + 4 Na+ [cytosol]. MAR07631, encoded by V3C99_004409.
- Ca2+ [cytosol] + 4 Na+ [extracellular] + NH3 [cytosol] → Ca2+ [extracellular] + 4 Na+ [cytosol] + NH3 [extracellular]. MAR07632, encoded by V3C99_004409.
- ATP [cytosol] + Ca2+ [cytosol] + H2O [cytosol] → ADP [cytosol] + Ca2+ [extracellular] + H+ [extracellular] + Pi [cytosol]. Ca ATPase, encoded by V3C99_007945. PMID 7876199, 8396145.
- cholesterol [cytosol] ⇌ cholesterol [extracellular]. MAR00018, encoded by V3C99_019077.
- stearidonic acid [extracellular] → stearidonic acid [cytosol]. MAR00352, encoded by V3C99_001936 or V3C99_005615 or V3C99_008969 or V3C99_009717.
- ATP [cytosol] + H2O [cytosol] + stearidonic acid [cytosol] → ADP [cytosol] + H+ [cytosol] + Pi [cytosol] + stearidonic acid [extracellular]. MAR00355, encoded by V3C99_003397.
- glycerol [cytosol] ⇌ glycerol [extracellular]. MAR00444, encoded by V3C99_013343. PMID 9124577.
- glycerol [extracellular] + H2O [extracellular] ⇌ glycerol [cytosol] + H2O [cytosol]. Water And Glycerol Transport by Aqp, encoded by V3C99_013343.
- glycerol [cytosol] ⇌ glycerol [mitochondria]. MAR00446, no gene assigned. PMID 9124577.
- ATP [cytosol] + H2O [cytosol] + PE-LD pool [cytosol] → ADP [cytosol] + H+ [cytosol] + PE-LD pool [extracellular] + Pi [cytosol]. MAR00469, no gene assigned. PMID 12663868, 16622704, 17404808.
- ATP [cytosol] + H2O [cytosol] + PE-LD pool [extracellular] → ADP [cytosol] + H+ [cytosol] + PE-LD pool [cytosol] + Pi [cytosol]. Phosphatidylethanolamine Flippase, encoded by V3C99_001060 or V3C99_001680 or V3C99_006669 or V3C99_010198. PMID 10198212, 10856717, 11353404.
- PE-LD pool [cytosol] ⇌ PE-LD pool [mitochondria]. MAR08528, no gene assigned.
- PE-LD pool [cytosol] ⇌ PE-LD pool [Golgi apparatus]. MAR08527, no gene assigned.
- ATP [cytosol] + H2O [cytosol] + PE-LD pool [cytosol] → ADP [cytosol] + H+ [cytosol] + PE-LD pool [mitochondria] + Pi [cytosol]. Phosphatidylethanolamine Flippase, encoded by V3C99_001060 or V3C99_001680. PMID 10198212, 10856717, 11353404.
- PE-LD pool [extracellular] ⇌ PE-LD pool [cytosol]. Phosphatidylethanolamine Transport, no gene assigned. PMID 11591435, 12814641, 15599942, 1679347, 7487879, 8188243.
- ATP [endoplasmic reticulum] + cholesterol [endoplasmic reticulum] + H2O [endoplasmic reticulum] → ADP [endoplasmic reticulum] + cholesterol [cytosol] + H+ [endoplasmic reticulum] + Pi [endoplasmic reticulum]. MAR01910, no gene assigned. PMID 15209530.
- ATP [cytosol] + cholesterol [cytosol] + H2O [cytosol] → ADP [cytosol] + cholesterol [extracellular] + H+ [cytosol] + Pi [cytosol]. MAR01911, encoded by V3C99_003397 or V3C99_013536. PMID 12663868, 16622704, 17404808.
- cholesterol + PAPS → cholesterol-sulfate + H+ + PAP in the cytosol. 3'-phosphoadenylyl-sulfate:cholesterol sulfotransferase, encoded by V3C99_016452.
- cholesterol-sulfate [cytosol] ⇌ cholesterol-sulfate [endoplasmic reticulum]. MAR07949, no gene assigned.
- cholesterol-sulfate [cytosol] → cholesterol-sulfate [extracellular]. Transport of Cholesterol Sulfate, Extracellular Space, within Lipoproteins, no gene assigned. PMID 10998465.
- cholesterol [cytosol] ⇌ cholesterol [mitochondria]. MAR01915, no gene assigned.
- cholesterol [lysosome] ⇌ cholesterol [mitochondria]. MAR05046, encoded by V3C99_000734.
- cholesterol [endoplasmic reticulum] ⇌ cholesterol [mitochondria]. Cholesterol Intracellular Transport, no gene assigned. PMID 12370263, 12770731.
- cholesterol [cytosol] ⇌ cholesterol [lysosome]. MAR01917, encoded by V3C99_013551 or V3C99_019077.
- cholesterol [lysosome] ⇌ cholesterol [endoplasmic reticulum]. MAR05045, no gene assigned.
- cholesterol [cytosol] ⇌ cholesterol [endoplasmic reticulum]. MAR01530, no gene assigned.
- ATP [endoplasmic reticulum] + cholesterol [endoplasmic reticulum] + H2O [endoplasmic reticulum] → ADP [endoplasmic reticulum] + cholesterol [extracellular] + H+ [endoplasmic reticulum] + Pi [endoplasmic reticulum]. ATP-Binding Cassette (ABC) Tcdb:3.A.1.204.5, encoded by V3C99_013536. PMID 15209530.
- cholesterol [cytosol] ⇌ cholesterol [Golgi apparatus]. MAR01916, encoded by V3C99_013551 or V3C99_019077.
- ATP [cytosol] + cholesterol [Golgi apparatus] + H2O [cytosol] → ADP [cytosol] + cholesterol [cytosol] + H+ [cytosol] + Pi [cytosol]. MAR08661, encoded by V3C99_003397.
- inositol [cytosol] ⇌ inositol [extracellular]. MAR04861, encoded by V3C99_009945. PMID 10785372, 1313850, 1992775, 3085711, 7822436, 8240303.
- H+ [extracellular] + inositol [extracellular] → H+ [cytosol] + inositol [cytosol]. MAR09611, encoded by V3C99_009945.
- inositol [cytosol] → inositol [endoplasmic reticulum]. MAR04860, no gene assigned. PMID 10785372, 1313850, 1992775, 3085711, 7822436, 8240303.
- ribose [cytosol] ⇌ ribose [extracellular]. MAR04958, no gene assigned. PMID 15234337.
- H+ [extracellular] + ribose [extracellular] → H+ [cytosol] + ribose [cytosol]. Ribose Transport in via Proton Symporter, no gene assigned. PMID 15234337.
- Na+ [extracellular] + thymidine [extracellular] → Na+ [cytosol] + thymidine [cytosol]. MAR04983, encoded by V3C99_013328. PMID 12856181, 10772724.
- thymidine [cytosol] ⇌ thymidine [extracellular]. MAR05034, encoded by V3C99_006581 or V3C99_006620. PMID 12838422, 12006583, 14747464, 16595656, 17187757, 17279066, 7479738.
- 2 Na+ [extracellular] + thymidine [extracellular] → 2 Na+ [cytosol] + thymidine [cytosol]. MAR06356, encoded by V3C99_013328. PMID 12856181.
- thymidine [cytosol] ⇌ thymidine [mitochondria]. MAR05033, encoded by V3C99_006581 or V3C99_006620. PMID 12838422, 12006583, 14747464, 16595656, 17187757, 17279066, 7479738.
- thymidine [cytosol] ⇌ thymidine [lysosome]. MAR07726, encoded by V3C99_008121.
- H+ [extracellular] + thymidine [extracellular] ⇌ H+ [cytosol] + thymidine [cytosol]. Thymidine Transport in via Proton Symport Reversible, encoded by V3C99_013328.
- nicotinate [cytosol] ⇌ nicotinate [extracellular]. MAR04989, no gene assigned. PMID 17928533.
- H+ [extracellular] + nicotinate [extracellular] → H+ [cytosol] + nicotinate [cytosol]. Transport of Nicotinate, encoded by V3C99_016859. PMID 18411268, 15728713.
- Na+ [extracellular] + nicotinate [extracellular] ⇌ Na+ [cytosol] + nicotinate [cytosol]. Nicotinate Transport by Smct1, encoded by V3C99_009171.
- cytidine [cytosol] ⇌ cytidine [extracellular]. MAR05003, encoded by V3C99_006581 or V3C99_006620. PMID 12838422, 12006583, 14747464, 16595656, 17187757, 17279066, 7479738.
- cytidine [extracellular] + Na+ [extracellular] → cytidine [cytosol] + Na+ [cytosol]. MAR05038, encoded by V3C99_013328. PMID 12856181, 10772724.
- cytidine [cytosol] ⇌ cytidine [mitochondria]. MAR07723, encoded by V3C99_006581 or V3C99_006620.
- cytidine [cytosol] ⇌ cytidine [nucleus]. MAR08447, no gene assigned.
- cytidine [cytosol] ⇌ cytidine [lysosome]. MAR07722, encoded by V3C99_008121.
- cytidine [extracellular] + H+ [extracellular] ⇌ cytidine [cytosol] + H+ [cytosol]. Cytidine Transport in via Proton Symport, Reversible, encoded by V3C99_013328.
- cytidine [extracellular] + 2 Na+ [extracellular] → cytidine [cytosol] + 2 Na+ [cytosol]. MAR06361, encoded by V3C99_013328. PMID 12856181.
- deoxyuridine [cytosol] ⇌ deoxyuridine [extracellular]. MAR05008, encoded by V3C99_006581 or V3C99_006620. PMID 12838422, 12006583, 14747464, 16595656, 17187757, 17279066, 7479738.
- deoxyuridine [extracellular] + Na+ [extracellular] → deoxyuridine [cytosol] + Na+ [cytosol]. MAR06352, encoded by V3C99_013328. PMID 12856181, 10772724.
- deoxyuridine [cytosol] ⇌ deoxyuridine [nucleus]. MAR08868, no gene assigned.
- deoxyuridine [extracellular] + 2 Na+ [extracellular] → deoxyuridine [cytosol] + 2 Na+ [cytosol]. MAR06362, encoded by V3C99_013328. PMID 12856181.
- ascorbate [extracellular] + Na+ [extracellular] → ascorbate [cytosol] + Na+ [cytosol]. MAR05021, encoded by V3C99_009746 or V3C99_015086. PMID 14977409.
- ascorbate [cytosol] ⇌ ascorbate [extracellular]. MAR08618, no gene assigned.
- ascorbate [extracellular] + 2 Na+ [extracellular] → ascorbate [cytosol] + 2 Na+ [cytosol]. MAR06275, encoded by V3C99_009746 or V3C99_015086. PMID 12845532.
- ascorbate [extracellular] + ATP [cytosol] + H2O [cytosol] + 2 Na+ [extracellular] → ADP [cytosol] + ascorbate [cytosol] + H+ [cytosol] + 2 Na+ [cytosol] + Pi [cytosol]. Transport of L-Ascorbate by Svct1 Or Svct2 Transporter, encoded by V3C99_009746 or V3C99_015086. PMID 18094143, 11396616, 17222174. https://doi.org/10.1258/000456306775141713 chapter 19, page 395-398
- uridine [cytosol] ⇌ uridine [extracellular]. MAR05035, encoded by V3C99_006581 or V3C99_006620. PMID 12838422, 12006583, 14747464, 16595656, 17187757, 17279066, 7479738.
- Na+ [extracellular] + uridine [extracellular] → Na+ [cytosol] + uridine [cytosol]. MAR06351, encoded by V3C99_013328. PMID 12856181, 10772724.
- uridine [cytosol] ⇌ uridine [mitochondria]. MAR07719, encoded by V3C99_006581 or V3C99_006620.
- uridine [cytosol] ⇌ uridine [nucleus]. MAR08862, no gene assigned.
- uridine [cytosol] ⇌ uridine [lysosome]. MAR07718, encoded by V3C99_008121.
- H+ [extracellular] + uridine [extracellular] ⇌ H+ [cytosol] + uridine [cytosol]. Uridine Transport in via Proton Symport Reversible, encoded by V3C99_013328.
- 2 Na+ [extracellular] + uridine [extracellular] → 2 Na+ [cytosol] + uridine [cytosol]. MAR06358, encoded by V3C99_013328. PMID 12856181.
- deoxyadenosine [extracellular] + Na+ [extracellular] → deoxyadenosine [cytosol] + Na+ [cytosol]. MAR05039, encoded by V3C99_013328. PMID 12856181, 10772724.
- deoxyadenosine [cytosol] ⇌ deoxyadenosine [extracellular]. MAR06367, encoded by V3C99_006581 or V3C99_006620. PMID 12838422, 12006583, 14747464, 16595656, 17187757, 17279066, 7479738.
- deoxyadenosine [extracellular] + 2 Na+ [extracellular] → deoxyadenosine [cytosol] + 2 Na+ [cytosol]. MAR06363, encoded by V3C99_013328. PMID 12856181.
- deoxycytidine [extracellular] + Na+ [extracellular] → deoxycytidine [cytosol] + Na+ [cytosol]. MAR05040, encoded by V3C99_013328. PMID 12856181, 10772724.
- deoxycytidine [cytosol] ⇌ deoxycytidine [extracellular]. MAR06368, encoded by V3C99_006581 or V3C99_006620. PMID 12838422, 12006583, 14747464, 16595656, 17187757, 17279066, 7479738.
- deoxycytidine [extracellular] + 2 Na+ [extracellular] → deoxycytidine [cytosol] + 2 Na+ [cytosol]. MAR06364, encoded by V3C99_013328. PMID 12856181.
- deoxycytidine [cytosol] ⇌ deoxycytidine [mitochondria]. MAR08475, encoded by V3C99_006581 or V3C99_006620. PMID 12838422, 12006583, 14747464, 16595656, 17187757, 17279066, 7479738.
- deoxycytidine [cytosol] ⇌ deoxycytidine [nucleus]. MAR08476, encoded by V3C99_006581 or V3C99_006620. PMID 12838422, 12006583, 14747464, 16595656, 17187757, 17279066, 7479738.
- deoxyguanosine [extracellular] + Na+ [extracellular] → deoxyguanosine [cytosol] + Na+ [cytosol]. MAR05041, encoded by V3C99_013328. PMID 12856181, 10772724.
- deoxyguanosine [cytosol] ⇌ deoxyguanosine [extracellular]. MAR06366, encoded by V3C99_006581 or V3C99_006620. PMID 12838422, 12006583, 14747464, 16595656, 17187757, 17279066, 7479738.
- deoxyguanosine [extracellular] + 2 Na+ [extracellular] → deoxyguanosine [cytosol] + 2 Na+ [cytosol]. MAR06359, encoded by V3C99_013328. PMID 12856181.
- deoxyguanosine [cytosol] → deoxyguanosine [mitochondria]. MAR04997, encoded by V3C99_006581 or V3C99_006620. PMID 12006583, 16595656, 17187757, 3566277.
- Fe2+ [extracellular] + H+ [extracellular] → Fe2+ [cytosol] + H+ [cytosol]. MAR05987, encoded by V3C99_017246. PMID 14530970.
- Fe2+ [cytosol] → Fe2+ [extracellular]. MAR09197, encoded by V3C99_017246.
- Fe2+ [cytosol] → Fe2+ [mitochondria]. MAR05420, encoded by V3C99_013063.
- Fe2+ [cytosol] + H+ [inner mitochondria] → Fe2+ [mitochondria] + H+ [mitochondria]. Transport of Iron (Fe2+), Mitochondrial, no gene assigned. PMID 10383398, 12755454.
- H+ [extracellular] + zinc [extracellular] → H+ [cytosol] + zinc [cytosol]. MAR05989, encoded by V3C99_004675 or V3C99_006590 or V3C99_007156 or V3C99_011172. PMID 14530970.
- zinc [cytosol] → zinc [extracellular]. MAR06370, encoded by V3C99_007007. PMID 12748859.
- zinc [cytosol] → zinc [Golgi apparatus]. MAR09199, encoded by V3C99_001635.
- zinc [cytosol] ⇌ zinc [endoplasmic reticulum]. MAR09200, encoded by V3C99_002461.
- H+ [extracellular] + thiamin [extracellular] → H+ [cytosol] + thiamin [cytosol]. MAR06059, encoded by V3C99_018879 or V3C99_018880. PMID 14770311.
- thiamin [cytosol] + H+ [inner mitochondria] → H+ [mitochondria] + thiamin [mitochondria]. Thiamine Transport in via Proton Symport, Mitochondrial, no gene assigned. PMID 12014993.
- ATP [cytosol] + H2O [cytosol] + thiamin [cytosol] → ADP [cytosol] + H+ [cytosol] + Pi [cytosol] + thiamin [extracellular]. Transport of Thiamine, no gene assigned. PMID 10964259, 8254515. https://doi.org/10.1258/000456306775141713 chapter 11, page 275
- thiamin [extracellular] ⇌ thiamin [cytosol]. Thiamine Transprot (Passive - Red Blood Cell), no gene assigned. PMID 21749716.
- H+ [cytosol] + thiamin [extracellular] ⇌ H+ [extracellular] + thiamin [cytosol]. Thiamine Transport in via Proton Antiport, encoded by V3C99_018879 or V3C99_018880.
- noradrenaline [cytosol] ⇌ noradrenaline [extracellular]. MAR06241, encoded by V3C99_005356. PMID 12883891.
- 2 Na+ [extracellular] + noradrenaline [extracellular] → 2 Na+ [cytosol] + noradrenaline [cytosol]. MAR06242, encoded by V3C99_002815.
- 2 ATP [cytosol] + 2 H2O [cytosol] + 3 noradrenaline [cytosol] → 2 ADP [cytosol] + 2 H+ [cytosol] + 3 noradrenaline [extracellular] + 2 Pi [cytosol]. MAR07637, encoded by V3C99_017761.
- Na+ [extracellular] + noradrenaline [extracellular] → Na+ [cytosol] + noradrenaline [cytosol]. MAR09615, encoded by V3C99_002815.
- ATP [cytosol] + H2O [cytosol] + noradrenaline [cytosol] → ADP [cytosol] + H+ [cytosol] + noradrenaline [extracellular] + Pi [cytosol]. Secretion of Noradrenaline  via Secretory Vesicle (ATP Driven), encoded by V3C99_017761. PMID 12827358, 15383652.
- serotonin [cytosol] ⇌ serotonin [extracellular]. MAR06243, encoded by V3C99_005356. PMID 12883891.
- 2 K+ [cytosol] + 2 Na+ [extracellular] + serotonin [extracellular] → 2 K+ [extracellular] + 2 Na+ [cytosol] + serotonin [cytosol]. MAR06244, encoded by V3C99_006008.
- Na+ [extracellular] + serotonin [extracellular] → Na+ [cytosol] + serotonin [cytosol]. MAR09612, no gene assigned.
- deoxyinosine [extracellular] + Na+ [extracellular] → deoxyinosine [cytosol] + Na+ [cytosol]. MAR06354, encoded by V3C99_013328. PMID 12856181, 10772724.
- deoxyinosine [cytosol] → deoxyinosine [extracellular]. MAR06369, encoded by V3C99_006581 or V3C99_006620. PMID 12838422, 12006583, 14747464, 16595656, 17187757, 17279066, 7479738.
- deoxyinosine [extracellular] + 2 Na+ [extracellular] → deoxyinosine [cytosol] + 2 Na+ [cytosol]. MAR06365, encoded by V3C99_013328. PMID 12856181.
- riboflavin [cytosol] ⇌ riboflavin [extracellular]. MAR06505, no gene assigned.
- ATP [cytosol] + H2O [cytosol] + riboflavin [extracellular] → ADP [cytosol] + H+ [cytosol] + Pi [cytosol] + riboflavin [cytosol]. MAR08730, encoded by V3C99_015768.
- ATP [cytosol] + H2O [cytosol] + riboflavin [cytosol] → ADP [cytosol] + H+ [cytosol] + Pi [cytosol] + riboflavin [extracellular]. Secretion of Riboflavin, encoded by V3C99_015768. PMID 21854757, 20463145, 8504119. https://doi.org/10.1258/000456306775141713 chapter 12, page 291-292